AGORA2 Escherichia coli ERR2221128: Vitamin B12 metabolism
Organism: Escherichia coli ERR2221128
19 reactions and 8 genes.

reaction | equation | compartment | EC | gene rule | PMID
Cobinamide adenyltransferase | ATP + Cobinamide + H+ <=> Adenosyl cobinamide + triphosphate(5-) | cytosol | 2.5.1.17 | ERR2221128.contigs.RAST.CDS.2353 | -
Adenosyl cobinamide kinase | Adenosyl cobinamide + ATP => Adenosyl cobinamide phosphate + ADP + H+ | cytosol | 2.7.1.156 | ERR2221128.contigs.RAST.CDS.2514 | -
Adenosyl cobinamide phosphate guanyltransferase | Adenosyl cobinamide phosphate + GTP + H+ => Adenosine-GDP-cobinamide + Diphosphate | cytosol | 2.7.1.156 | ERR2221128.contigs.RAST.CDS.2514 | -
Adenosylcobalamin 5-phosphate synthase | Adenosine-GDP-cobinamide + N1-(alpha-D-ribosyl)-5,6-dimethylbenzimidazole => Adenosylcobalamin + GMP + H+ | cytosol | 3.1.3.73 | ERR2221128.contigs.RAST.CDS.2513 | -
cob(I)alamin adenosyltransferase | ATP + Cob(I)alamin + H+ <=> Adenosylcobalamin + triphosphate(5-) | cytosol | 2.5.1.17 | - | -
Adenosyl cobinamide kinase (GTP) | Adenosyl cobinamide + GTP => Adenosyl cobinamide phosphate + GDP + H+ | cytosol | 2.7.1.156 | ERR2221128.contigs.RAST.CDS.2514 | -
NADH cobIIalamin oxidoreductase | 2 Cob(I)alamin + H+ + NAD+ <=> 2 Cob(II)alamin + NADH | cytosol | 1.16.1.4 | ERR2221128.contigs.RAST.CDS.2533 | -
precorrin-4 C11-methyltransferase | S-Adenosyl-L-methionine + cobalt-precorrin 4 => S-Adenosyl-L-homocysteine + cobalt-precorrin 5 + H+ | cytosol | 2.1.1.133 | - | -
S adenosyl L methionine precorrin 1 C methyltransferase | S-Adenosyl-L-methionine + Precorrin 1 <=> S-Adenosyl-L-homocysteine + dihydrosirohydrochlorin | cytosol | - | ERR2221128.contigs.RAST.CDS.2014 | -
S adenosyl L methionine uroporphyrinogen III C methyltransferase | S-Adenosyl-L-methionine + Uroporphyrinogen III <=> S-Adenosyl-L-homocysteine + H+ + Precorrin 1 | cytosol | - | ERR2221128.contigs.RAST.CDS.2014 | -
sirohydrochlorin dehydrogenase (NAD) | dihydrosirohydrochlorin + NAD+ => H+ + NADH + sirohydrochlorin | cytosol | 1.3.1.76, 2.1.1.107 | - | -
sirohydrochlorin ferrochelatase | Fe2+ + sirohydrochlorin => 3 H+ + Siroheme | cytosol | 2.1.1.107, 1.3.1.76, 4.99.1.4 | ERR2221128.contigs.RAST.CDS.2014 | -
precorrin-5 C1-methyltransferase | S-Adenosyl-L-methionine + cobalt-precorrin 5 + H2O => Acetaldehyde + S-Adenosyl-L-homocysteine + cobalt-precorrin 6 + H+ | cytosol | 2.1.1.- | - | -
Oxygen Independent coproporphyrinogen-III oxidase | 2 S-Adenosyl-L-methionine + Coproporphyrinogen III => 2 CO2 + 2 5-Deoxyadenosine + 2 L-methionine + Protoporphyrinogen IX | cytosol | 1.3.99.22 | ERR2221128.contigs.RAST.CDS.1036 | -
protoporphyrinogen oxidase (anaerobic) | 3 Fumarate + Protoporphyrinogen IX => Protoporphyrin + 3 Succinate | cytosol | 1.3.3.4 | ERR2221128.contigs.RAST.CDS.1184 | -
cob(II)yrinic acid a,c-diamide reductase | 2 Cob(II)yrinate a,c diamide + NADH => 2 Cob(I)yrinate a,c diamide + H+ + NAD+ | cytosol | 1.16.8.1 | - | -
cob(I)yrinic acid a,c-diamide adenosyltransferase | ATP + Cob(I)yrinate a,c diamide + H+ => Adenosyl cobyrinate diamide + triphosphate(5-) | cytosol | 2.5.1.17 | ERR2221128.contigs.RAST.CDS.2353 | -
L threonine kinase | ATP + L-threonine => ADP + H+ + L-Threonine O-3-phosphate | cytosol | 2.7.1.177 | - | -
alpha-ribazole 5-phosphate phosphatase | N1-(5-Phospho-alpha-D-ribosyl)-5,6-dimethylbenzimidazole + H2O => phosphate + N1-(alpha-D-ribosyl)-5,6-dimethylbenzimidazole | cytosol | 3.1.3.- | ERR2221128.contigs.RAST.CDS.3507 | -